Dimethylallyl diphosphate biosynthesis in Hymenobacter jejuensis

Class: Isoprenoid biosynthesis. Proteins placed by automatic annotation (unreviewed entries).

Sub-pathway: dimethylallyl diphosphate from (2E)-4-hydroxy-3-methylbutenyl diphosphate
Step 1 of 1: 4-hydroxy-3-methylbut-2-enyl diphosphate reductase (EC 1.17.7.4). Genes: ispH (FHG12_04870, A0A5B7ZWX5), ispH (FHG12_02825, A0A5B7ZZ30)
  dimethylallyl diphosphate + 2 oxidized [2Fe-2S]-[ferredoxin] + H2O = (2E)-4-hydroxy-3-methylbut-2-enyl diphosphate + 2 reduced [2Fe-2S]-[ferredoxin] + 2 H(+) [RHEA:24825]
  isopentenyl diphosphate + 2 oxidized [2Fe-2S]-[ferredoxin] + H2O = (2E)-4-hydroxy-3-methylbut-2-enyl diphosphate + 2 reduced [2Fe-2S]-[ferredoxin] + 2 H(+) [RHEA:24488]
